A KEGG organism pathway
Organism: Bifidobacterium longum subsp. longum KACC 91563 (Prokaryotes > Bacteria > Actinomycetota > Bifidobacterium)
Genes are placed on KEGG's reference pathway by orthology. The organism may not use every step.

Reactions
* 1-Hydroxymethylnaphthalene => 1-Naphthaldehyde. 1-Hydroxymethylnaphthalene + NAD+ <=> 1-Naphthaldehyde + NADH + H+ (R06917, EC 1.1.1.1). Catalysed by acetaldehyde dehydrogenase / alcohol dehydrogenase: BLNIAS_00281.
* (2-Naphthyl)methanol => 2-Naphthaldehyde. (2-Naphthyl)methanol + NAD+ <=> 2-Naphthaldehyde + NADH + H+ (R06927, EC 1.1.1.1). Catalysed by acetaldehyde dehydrogenase / alcohol dehydrogenase: BLNIAS_00281.

Name of this pathway: Naphthalene degradation - Bifidobacterium longum subsp. longum KACC 91563
KEGG pathway blk00626
Class: Metabolism > Xenobiotics biodegradation and metabolism
